GMP biosynthesis in Faecalibacterium hattorii

Class: Purine metabolism. Proteins placed by automatic annotation (unreviewed entries).

Sub-pathway: GMP from XMP (L-Gln route)
Step 1 of 1: GMP synthase (glutamine-hydrolyzing) (EC 6.3.5.2). Genes: guaA (C4N23_01090, A0A173WY20)
  XMP + L-glutamine + ATP + H2O = GMP + L-glutamate + AMP + diphosphate + 2 H(+) [RHEA:11680]
